A KEGG organism pathway
Organism: Pantoea phytostimulans (Prokaryotes > Bacteria > Enterobacteria > Pantoea)
The steps and any description are KEGG's general ones. This genome's genes are matched to them by orthology.
Only part of this genome's gene assignments is listed here.

## Reactions
- (R)-2-Methylmalate <=> 2-Methylmaleate. (R)-2-Methylmalate <=> 2-Methylmaleate + H2O (R03896, EC 4.2.1.35). Catalysed by 3-isopropylmalate/(R)-2-methylmalate dehydratase large subunit: leuC (ACF2G4_17635); 3-isopropylmalate/(R)-2-methylmalate dehydratase small subunit: leuD (ACF2G4_17630).
- 2-Methylmaleate <=> D-erythro-3-Methylmalate. 2-Methylmaleate + H2O <=> D-erythro-3-Methylmalate (R03898, EC 4.2.1.35). Catalysed by 3-isopropylmalate/(R)-2-methylmalate dehydratase large subunit: leuC; 3-isopropylmalate/(R)-2-methylmalate dehydratase small subunit: leuD.
- Pyruvate => Parapyruvate. Parapyruvate <=> 2 Pyruvate (R00008, EC 4.1.3.17). Catalysed by 4-hydroxy-4-methyl-2-oxoglutarate aldolase: ACF2G4_22655, ACF2G4_23035.
- Pyruvate => (S)-2-Acetolactate. (S)-2-Acetolactate + CO2 <=> 2 Pyruvate (R00226, EC 2.2.1.6). Catalysed by acetolactate synthase I/II/III large subunit: ilvG (ACF2G4_13690), ilvI (ACF2G4_17655); acetolactate synthase I/III small subunit: ilvN (ACF2G4_17660); acetolactate synthase II small subunit: ilvM (ACF2G4_13685).
- Itaconate <=> Itaconyl-CoA. ATP + Itaconate + CoA <=> ADP + Orthophosphate + Itaconyl-CoA (R02404, EC 6.2.1.5). Catalysed by succinyl-CoA synthetase alpha subunit: sucD (ACF2G4_01635); succinyl-CoA synthetase beta subunit: sucC (ACF2G4_01630).

The pathway described above: C5-Branched dibasic acid metabolism - Pantoea phytostimulans
KEGG pathway pphi00660
Class: Metabolism > Carbohydrate metabolism
